L-lysine degradation via saccharopine pathway in Lupinus angustifolius

Class: Amino-acid degradation. Proteins placed by automatic annotation (unreviewed entries).

Sub-pathway: glutaryl-CoA from L-lysine
Step 6 of 6: dihydrolipoyllysine-residue succinyltransferase (EC 2.3.1.61). Genes: A0A182BFG0, TanjilG_29655 (A0A4P1R656), TanjilG_00797 (A0A4P1R7Y6), TanjilG_19076 (A0A4P1RR13)
  N(6)-[(R)-dihydrolipoyl]-L-lysyl-[protein] + succinyl-CoA = N(6)-[(R)-S(8)-succinyldihydrolipoyl]-L-lysyl-[protein] + CoA [RHEA:15213]

Not placed at a step:
Other members. Genes: TanjilG_13528 (A0A4P1RUX6)
